Thiamine diphosphate biosynthesis in Corynebacterium qintianiae

Class: Cofactor biosynthesis. Proteins placed by automatic annotation (unreviewed entries).

Sub-pathway: thiamine phosphate from 4-amino-2-methyl-5-diphosphomethylpyrimidine and 4-methyl-5-(2-phosphoethyl)-thiazole
Step 1 of 1: thiamine phosphate synthase (EC 2.5.1.3). Genes: thiE (G7Y29_02790, A0A7T0PE90)
  2-(2-carboxy-4-methylthiazol-5-yl)ethyl phosphate + 4-amino-2-methyl-5-(diphosphooxymethyl)pyrimidine + 2 H(+) = thiamine phosphate + CO2 + diphosphate [RHEA:47848]
  2-[(2R,5Z)-2-carboxy-4-methylthiazol-5(2H)-ylidene]ethyl phosphate + 4-amino-2-methyl-5-(diphosphooxymethyl)pyrimidine + 2 H(+) = thiamine phosphate + CO2 + diphosphate [RHEA:47844]
  4-methyl-5-(2-phosphooxyethyl)-thiazole + 4-amino-2-methyl-5-(diphosphooxymethyl)pyrimidine + H(+) = thiamine phosphate + diphosphate [RHEA:22328]
Step 1 of 1: thiamine phosphate synthase (EC 2.5.1.3); hydroxymethylpyrimidine kinase (EC 2.7.1.49); phosphooxymethylpyrimidine kinase (EC 2.7.4.7). Genes: G7Y29_01630 (A0A7T0KNX9)
  2-(2-carboxy-4-methylthiazol-5-yl)ethyl phosphate + 4-amino-2-methyl-5-(diphosphooxymethyl)pyrimidine + 2 H(+) = thiamine phosphate + CO2 + diphosphate [RHEA:47848]
  2-[(2R,5Z)-2-carboxy-4-methylthiazol-5(2H)-ylidene]ethyl phosphate + 4-amino-2-methyl-5-(diphosphooxymethyl)pyrimidine + 2 H(+) = thiamine phosphate + CO2 + diphosphate [RHEA:47844]
  4-methyl-5-(2-phosphooxyethyl)-thiazole + 4-amino-2-methyl-5-(diphosphooxymethyl)pyrimidine + H(+) = thiamine phosphate + diphosphate [RHEA:22328]
  4-amino-5-hydroxymethyl-2-methylpyrimidine + ATP = 4-amino-2-methyl-5-(phosphooxymethyl)pyrimidine + ADP + H(+) [RHEA:23096]
  4-amino-2-methyl-5-(phosphooxymethyl)pyrimidine + ATP = 4-amino-2-methyl-5-(diphosphooxymethyl)pyrimidine + ADP [RHEA:19893]

Sub-pathway: thiamine diphosphate from thiamine phosphate
Step 1 of 1: thiamine-phosphate kinase (EC 2.7.4.16). Genes: thiL (G7Y29_04855, A0A7T0KPL2)
  thiamine phosphate + ATP = thiamine diphosphate + ADP [RHEA:15913]

Not placed at a step:
Member: glycine oxidase (EC 1.4.3.19). Genes: thiO (G7Y29_02775, A0A7T0KP14)
  glycine + O2 + H2O = glyoxylate + H2O2 + NH4(+) [RHEA:11532]
Member: phosphomethylpyrimidine synthase (EC 4.1.99.17). Genes: thiC (G7Y29_02800, A0A7T0KNH1)
  5-amino-1-(5-phospho-beta-D-ribosyl)imidazole + S-adenosyl-L-methionine = 4-amino-2-methyl-5-(phosphooxymethyl)pyrimidine + CO + 5'-deoxyadenosine + formate + L-methionine + 3 H(+) [RHEA:24840]
Member: thiazole synthase (EC 2.8.1.10). Genes: thiG (G7Y29_02765, A0A7T0KN04)
  [ThiS sulfur-carrier protein]-C-terminal-Gly-aminoethanethioate + 2-iminoacetate + 1-deoxy-D-xylulose 5-phosphate = [ThiS sulfur-carrier protein]-C-terminal Gly-Gly + 2-[(2R,5Z)-2-carboxy-4-methylthiazol-5(2H)-ylidene]ethyl phosphate + 2 H2O + H(+) [RHEA:26297]
